Pathway: Regulation of lipolysis in adipocytes - Ochotona princeps (American pika)
KEGG pathway opi04923
Organism: Ochotona princeps (American pika) (Eukaryotes > Animals > Mammals > Lagomorpha)
Projected from a reference pathway through KEGG orthologs, so not all of it need apply to this organism.
Class: Organismal Systems > Endocrine system

Interactions and regulation (reference wiring, genes placed by orthology):
  Corticosterone indirectly induces expression of PNPLA2.
  PNPLA2 binds ABHD5.
  TSHB/CGA/101518768 [CGA] activates TSHR.
  TSHR activates 101526074 [GNAS].
  101526074 [GNAS] activates ADCY1 group (ADCY1, ADCY2, ADCY3, ADCY4, ADCY5, ADCY6, ADCY7, ADCY8, ADCY9).
  ADCY1 group activates 3',5'-Cyclic AMP.
  3',5'-Cyclic AMP activates PRKACA/PRKACB/101525119 [PKA].
  PRKACA/PRKACB/101525119 [PKA] activates PLIN1 and LIPE by phosphorylation.
  L-Adrenaline activates ADRB1/ADRB2/ADRB3.
  ADRB1/ADRB2/ADRB3 activates 101526074 [GNAS].
  L-Noradrenaline activates ADRB1/ADRB2/ADRB3.
  CIDEC binds PLIN1.
  FABP9/FABP4 binds Fatty acid.
  NPPA activates NPR1.
  NPR1 activates 3',5'-Cyclic GMP.
  3',5'-Cyclic GMP activates PRKG1/PRKG2.
  PRKG1/PRKG2 activates PLIN1 and LIPE by phosphorylation.
  INS activates INSR.
  INSR activates IRS1 group (IRS1, IRS2, IRS4, 101525112 [IRS3]).
  INSR indirectly activates 101524436 [PLA2G16]/101536794 [PLA2G16].
  INSR indirectly represses expression of PNPLA2.
  101524436 [PLA2G16]/101536794 [PLA2G16] activates Arachidonate.
  IRS1 group activates PIK3CA group (PIK3CA, PIK3CB, PIK3CD, PIK3R1, PIK3R3, PIK3R2).
  PIK3CA group indirectly activates AKT1/AKT3/AKT2.
  AKT1/AKT3/AKT2 activates PDE3B.
  Adenosine activates ADORA1.
  ADORA1 activates GNAI1/GNAI3/GNAI2.
  GNAI1/GNAI3/GNAI2 inhibits ADCY1 group.
  Prostaglandin E2 activates PTGER3.
  PTGER3 activates GNAI1/GNAI3/GNAI2.
  NPY activates NPY1R.
  NPY1R activates GNAI1/GNAI3/GNAI2.

Genes:
  PTGS1 (101534818): prostaglandin G/H synthase 1 [K00509; EC 1.14.99.1]
  PIK3CA (101519449): phosphatidylinositol 4,5-bisphosphate 3-kinase catalytic subunit alpha isoform [K00922; EC 2.7.1.153]
  PIK3CB (101533024): phosphatidylinositol 4,5-bisphosphate 3-kinase catalytic subunit beta isoform [K00922; EC 2.7.1.153]
  PIK3CD (101533851): phosphatidylinositol 4,5-bisphosphate 3-kinase catalytic subunit delta isoform isoform X3 [K00922; EC 2.7.1.153]
  MGLL (101520808): monoglyceride lipase isoform X1 [K01054; EC 3.1.1.23]
  PIK3R1 (101517982): phosphatidylinositol 3-kinase regulatory subunit alpha isoform X1 [K02649]
  PIK3R3 (101528030): phosphatidylinositol 3-kinase regulatory subunit gamma isoform X1 [K02649]
  PIK3R2 (101532354): phosphatidylinositol 3-kinase regulatory subunit beta [K02649]
  ADRB1 (101519586): beta-1 adrenergic receptor [K04141]
  ADRB2 (101520586): beta-2 adrenergic receptor [K04142]
  ADRB3 (101516551): beta-3 adrenergic receptor [K04143]
  NPY1R (101532882): neuropeptide Y receptor type 1 [K04204]
  TSHR (101519121): thyrotropin receptor [K04249]
  PTGER3 (101535590): prostaglandin E2 receptor EP3 subtype [K04260]
  ADORA1 (101532500): adenosine receptor A1 [K04265]
  PRKACA (101516221): cAMP-dependent protein kinase catalytic subunit alpha [K04345; EC 2.7.11.11]
  101525119: cAMP-dependent protein kinase catalytic subunit alpha-like [K04345; EC 2.7.11.11]
  PRKACB (101534210): cAMP-dependent protein kinase catalytic subunit beta isoform X1 [K04345; EC 2.7.11.11]
  AKT1 (101519021): RAC-alpha serine/threonine-protein kinase [K04456; EC 2.7.11.1]
  AKT3 (101525801): RAC-gamma serine/threonine-protein kinase isoform X1 [K04456; EC 2.7.11.1]
  AKT2 (101533296): RAC-beta serine/threonine-protein kinase [K04456; EC 2.7.11.1]
  INS (101533865): insulin [K04526]
  INSR (101530887): insulin receptor [K04527; EC 2.7.10.1]
  GNAI1 (101516368): guanine nucleotide-binding protein G(i) subunit alpha-1 [K04630]
  GNAI3 (101525340): guanine nucleotide-binding protein G(i) subunit alpha [K04630]
  GNAI2 (101531957): guanine nucleotide-binding protein G(i) subunit alpha-2 [K04630]
  101526074: neuroendocrine secretory protein 55-like [K04632]
  NPY (101520247): pro-neuropeptide Y [K05232]
  TSHB (101527959): thyrotropin subunit beta [K05251]
  IRS2 (101527103): insulin receptor substrate 2 [K07187]
  LIPE (101528437): hormone-sensitive lipase [K07188; EC 3.1.1.79]
  PRKG1 (101526065): cGMP-dependent protein kinase 1 isoform X1 [K07376; EC 2.7.11.12]
  ADCY1 (101533323): adenylate cyclase type 1 [K08041; EC 4.6.1.1]
  ADCY2 (101528674): adenylate cyclase type 2 [K08042; EC 4.6.1.1]
  ADCY3 (101529277): adenylate cyclase type 3 isoform X1 [K08043; EC 4.6.1.1]
  ADCY4 (101527552): adenylate cyclase type 4 isoform X2 [K08044; EC 4.6.1.1]
  ADCY5 (101526286): adenylate cyclase type 5 [K08045; EC 4.6.1.1]
  ADCY6 (101528764): adenylate cyclase type 6 isoform X1 [K08046; EC 4.6.1.1]
  ADCY7 (101519430): adenylate cyclase type 7 [K08047; EC 4.6.1.1]
  ADCY8 (101523667): adenylate cyclase type 8 isoform X1 [K08048; EC 4.6.1.1]
  ADCY9 (101517485): adenylate cyclase type 9 [K08049; EC 4.6.1.1]
  101518768: glycoprotein hormones alpha chain [K08522]
  CGA (101519006): glycoprotein hormones alpha chain [K08522]
  FABP9 (101523611): fatty acid-binding protein 4, adipocyte [K08753]
  FABP4 (101523857): fatty acid-binding protein 4, adipocyte [K08753]
  PLIN1 (101527026): perilipin-1 [K08768]
  AQP7 (101526225): aquaporin-7 [K08771]
  PTGS2 (101536557): prostaglandin G/H synthase 2 [K11987; EC 1.14.99.1]
  NPR1 (101521077): atrial natriuretic peptide receptor 1 [K12323; EC 4.6.1.2]
  NPPA (101524664): natriuretic peptides A [K12334]
  PDE3B (101521260): cGMP-inhibited 3',5'-cyclic phosphodiesterase B isoform X1 [K13296; EC 3.1.4.17]
  ABHD5 (101531796): 1-acylglycerol-3-phosphate O-acyltransferase ABHD5 [K13699; EC 2.3.1.51]
  IRS1 (101526197): insulin receptor substrate 1 [K16172]
  PNPLA2 (101521600): patatin-like phospholipase domain-containing protein 2 [K16816; EC 3.1.1.3]
  101524436: phospholipase A and acyltransferase 3 [K16817; EC 3.1.1.32, 3.1.1.4]
  101536794: phospholipase A and acyltransferase 2 [K16817; EC 3.1.1.32, 3.1.1.4]
  101525112: insulin receptor substrate 1-like [K17445]
  IRS4 (101528328): LOW QUALITY PROTEIN: insulin receptor substrate 4 [K17446]
  PRKG2 (101534728): cGMP-dependent protein kinase 2 isoform X1 [K19477; EC 2.7.11.12]
  CIDEC (101530094): cell death activator CIDE-C [K25878]
